Glycosylphosphatidylinositol-anchor biosynthesis in Danionella cerebrum

Class: Glycolipid biosynthesis. Proteins placed by automatic annotation (unreviewed entries).

Other members. Genes: DNTS_022297 (A0A553MRK2), DNTS_023904 (A0A553MUX8), DNTS_008894 (A0A553MVS8), DNTS_003619 (A0A553NRG7), DNTS_015328 (A0A553NWQ8), DNTS_015365 (A0A553NWV4), DNTS_005786 (A0A553PIZ3), DNTS_026881 (A0A553QE25), DNTS_016321 (A0A553QHW4), DNTS_000564 (A0A553QMN6), DNTS_029645 (A0A553QPN2), DNTS_021114 (A0A553QVF9), DNTS_011368 (A0A553QXB1), DNTS_016001 (A0A553RHS6)
